Organism: Intestinirhabdus alba. Proteins placed by automatic annotation (unreviewed entries).

Sub-pathway: D-fructose 6-phosphate from N-acetylneuraminate
Step 5 of 5: glucosamine-6-phosphate deaminase (EC 3.5.99.6). Genes: nagB (GJV78_01270, A0A6L6IFV6)
  alpha-D-glucosamine 6-phosphate + H2O = beta-D-fructose 6-phosphate + NH4(+) [RHEA:12172]

Pathway: N-acetylneuraminate degradation (amino-sugar metabolism) in Intestinirhabdus alba.
